Organism: Oryza alta
Source: MapMan bin assignment (PLAZA 5.0)

Genes assigned to this bin (2):
- GWHGAZTO036178
- GWHGAZTO085106

MapMan bin: Protein homeostasis > ubiquitin-proteasome system > ubiquitin-fold protein conjugation > SUMO conjugation (sumoylation) > SUMO E3 ligase activities > E3 ligase (HPY2/NSE2)
Identifier: 19.2.2.2.4.2
Parent bin: Protein homeostasis > ubiquitin-proteasome system > ubiquitin-fold protein conjugation > SUMO conjugation (sumoylation) > SUMO E3 ligase activities
